DUMP biosynthesis in Geopseudomonas guangdongensis

Class: Pyrimidine metabolism. Proteins placed by automatic annotation (unreviewed entries).

Sub-pathway: dUMP from dCTP (dUTP route)
Step 1 of 2: dCTP deaminase (EC 3.5.4.13). Genes: dcd (SAMN05216580_2165, A0A1H2H6Y8)
  dCTP + H2O + H(+) = dUTP + NH4(+) [RHEA:22680]
Step 2 of 2: dUTP diphosphatase (EC 3.6.1.23). Genes: dut (SAMN05216580_0937, A0A1H2EZZ7)
  dUTP + H2O = dUMP + diphosphate + H(+) [RHEA:10248]
